Protein modification > lipidation > glycophosphatidylinositol (GPI) anchor addition > GPI pre-assembly > phosphoethanolamine transferase-I (PIG-N)
Erigeron canadensis, MapMan bin assignment (PLAZA 5.0)

Identifier: 18.3.4.1.6
Parent bin: Protein modification > lipidation > glycophosphatidylinositol (GPI) anchor addition > GPI pre-assembly

Genes assigned to this bin (1):
- ECA232G1242
